A KEGG organism pathway
Organism: Methylomusa anaerophila (Prokaryotes > Bacteria > other Bacillota > Methylomusa)
Genes are placed on KEGG's reference pathway by orthology. The organism may not use every step.

Interactions and regulation (reference wiring, genes placed by orthology)
  Key: -> activation, -| inhibition, => induced expression, =| repressed expression, --- binding, -+- dissociation, ..> indirect effect, -/- lost interaction, ... state change.
  Vancomycin is linked to phoR_3 (relation type not given)

Genes
  phoR_3 (MAMMFC1_02680): alkaline phosphatase synthesis sensor protein PhoR [K18345; EC 2.7.13.3]
  ddlA (MAMMFC1_00584): D-alanine--D-alanine ligase [K01921; EC 6.3.2.4]
  alr (MAMMFC1_01446): alanine racemase [K01775; EC 5.1.1.1]
  murF (MAMMFC1_03977): UDP-N-acetylmuramoyl-tripeptide--D-alanyl-D-alanine ligase [K01929; EC 6.3.2.10]
  mraY (MAMMFC1_03976): phospho-N-acetylmuramoyl-pentapeptide-transferase [K01000; EC 2.7.8.13]
  murG (MAMMFC1_03973): UDP-N-acetylglucosamine--N-acetylmuramyl-(pentapeptide) pyrophosphoryl-undecaprenol N-acetylglucosamine transferase [K02563; EC 2.4.1.227]

Name of this pathway: Vancomycin resistance - Methylomusa anaerophila
KEGG pathway mana01502
Class: Human Diseases > Drug resistance: antimicrobial

Vancomycin (VCM) is a glycopeptide antibiotic agent that inhibits the synthesis of peptidolgycan in the production of bacterial cell walls. It is active in most Gram-positive bacteria and acts by binding to the D-Ala-D-Ala C-terminus of pentapeptide, thus blocking the addition of subunits to the peptidoglycan backbone. The resistance to VCM was first described among enterococci in the late 1980s in Europe. Subsequently, vancomycin-resistant enteococci (VRE) have been observed in many countries. The genes encoding resistance are carried on plasmids that can tranfer themselves from cell to cell and on tranponsons that can jump from plamids to the chromosome. Up to now, at least six resistance operon types are characterized, namely VanA, VanB, VanC, VanD, VanE and VanG. The VanA and VanB operons are detected on plasmids or in the chromosome, whereas the rest are found in the chromosome. In addition, Streptomyces, which is non-pathogenic, non-glycopeptide-producing actinomycete, also shows high-level resistance to VCM. In Streptomyces, novel genes (vanK and vanJ) are characterized with no counterparts found in the resistance clusters of pathogenic bacteria. The expression of vancomycin resistance pathway is induced by the VanS-VanR two component system, and D-Ala-D-Lac or D-Ala-D-Ser dipsipeptides are formed in place of D-Ala-D-Ala dipeptide. Thus, VCM cannot bind to pentadepsipeptide[D-Lac] or pentadepsipeptide[D-Ser]. The D-Ala-D-Lac variation shows high levels of resistance to VCM, especially in VanA type, wheras the D-Ala-D-Ser variation shows low levels of resistance. The modified pepidoglycan can interact with cross-linking enzymes (PBPs), thus cell wall is successfully formed.
